Organism: Halalkalibacter hemicellulosilyticusJCM 9152. Proteins placed by automatic annotation (unreviewed entries).

Member: glucosamine-1-phosphate N-acetyltransferase (EC 2.3.1.157); UDP-N-acetylglucosamine diphosphorylase (EC 2.7.7.23). Genes: glmU (JCM9152_3230, W4QHY8)
  alpha-D-glucosamine 1-phosphate + acetyl-CoA = N-acetyl-alpha-D-glucosamine 1-phosphate + CoA + H(+) [RHEA:13725]
  N-acetyl-alpha-D-glucosamine 1-phosphate + UTP + H(+) = UDP-N-acetyl-alpha-D-glucosamine + diphosphate [RHEA:13509]

Pathway: LPS lipid A biosynthesis (bacterial outer membrane biogenesis) in Halalkalibacter hemicellulosilyticusJCM 9152.
